Organism: Calamus simplicifolius
Source: MapMan bin assignment (PLAZA 5.0)

Genes assigned to this bin (19):
CALSI_Maker00018926, CALSI_Maker00014836, CALSI_Maker00011415, CALSI_Maker00041309, CALSI_Maker00001095, CALSI_Maker00042928, CALSI_Maker00011038, CALSI_Maker00049419, CALSI_Maker00004965, CALSI_Maker00024249, CALSI_Maker00035524, CALSI_Maker00047861, CALSI_Maker00010034, CALSI_Maker00006265, CALSI_Maker00042706, CALSI_Maker00043266, CALSI_Maker00014502, CALSI_Maker00028373, CALSI_Maker00046157

MapMan bin: Protein homeostasis > proteolysis > serine-type peptidase activities > S54-class protease (RBL))
Identifier: 19.4.2.6
Parent bin: Protein homeostasis > proteolysis > serine-type peptidase activities
